TCA cycle in Thermacetogenium phaeum DSM 12270

Genome GCF_000305935.1 (Clostridia); 5 of 16 orthologous groups present.

- LeuB, Isocitrate dehydrogenase (COG0473; EC 1.1.1.42): TPH_RS04520 (WP_015050014.1, 333 aa), TPH_RS09845 (WP_015051051.1, 357 aa)
- SdhA, Succinate dehydrogenase, flavoprotein subunit (COG1053; EC 1.3.5.1): TPH_RS00255 (WP_015049221.1, 559 aa), TPH_RS00600 (WP_015049284.1, 552 aa), TPH_RS00605 (WP_015049285.1, 553 aa), TPH_RS01930 (WP_015049544.1, 522 aa), TPH_RS02425 (WP_015049637.1, 648 aa), TPH_RS06820 (WP_015050458.1, 533 aa), TPH_RS11980 (WP_015051459.1, 554 aa)
- SdhB/FrdB, Succinate dehydrogenase, Fe-S protein subunit (COG0479; EC 1.3.5.1): TPH_RS14930 (WP_015051718.1, 634 aa)
- TtdA, Fumarate hydratase class I, N-terminal domain (COG1951; EC 4.2.1.2): TPH_RS01910 (WP_015049540.1, 286 aa)
- FumA, Fumarate hydratase class I, C-terminal domain (COG1838; EC 4.2.1.2): TPH_RS01915 (WP_015049541.1, 185 aa)
Not found in this genome: GltA (COG0372), AcnA (COG1048), AcnB (COG1049), Icd (COG0538), IcdM (COG2838), SucA (COG0567), SucD (COG0074), SucC (COG0045), FumC (COG0114), Mdh (COG0039), AllD (COG2055)
